Tetrahydrofolate interconversion in Erpetoichthys calabaricus

Class: One-carbon metabolism. Proteins placed by automatic annotation (unreviewed entries).

Member: glycine hydroxymethyltransferase (EC 2.1.2.1). Genes: SHMT2 (A0A8C4RUA7), SHMT1 (A0A8C4SJD3)
  (6R)-5,10-methylene-5,6,7,8-tetrahydrofolate + glycine + H2O = (6S)-5,6,7,8-tetrahydrofolate + L-serine [RHEA:15481]
Member: methylenetetrahydrofolate reductase (NADPH) (EC 1.5.1.53); methylenetetrahydrofolate reductase [NAD(P)H] (EC 1.5.1.20). Genes: MTHFR (A0A8C4S020)
  (6S)-5-methyl-5,6,7,8-tetrahydrofolate + NADP(+) = (6R)-5,10-methylene-5,6,7,8-tetrahydrofolate + NADPH + H(+) [RHEA:19817]
Member: formate--tetrahydrofolate ligase (EC 6.3.4.3). Genes: MTHFD1L (A0A8C4RM00)
  (6S)-5,6,7,8-tetrahydrofolate + formate + ATP = (6R)-10-formyltetrahydrofolate + ADP + phosphate [RHEA:20221]
Member: methenyltetrahydrofolate cyclohydrolase (EC 3.5.4.9); formate--tetrahydrofolate ligase (EC 6.3.4.3). Genes: MTHFD1 (A0A8C4T1C9)
  (6R)-5,10-methenyltetrahydrofolate + H2O = (6R)-10-formyltetrahydrofolate + H(+) [RHEA:23700]
  (6S)-5,6,7,8-tetrahydrofolate + formate + ATP = (6R)-10-formyltetrahydrofolate + ADP + phosphate [RHEA:20221]
